A KEGG organism pathway
Organism: Notechis scutatus (mainland tiger snake) (Eukaryotes > Animals > Reptiles > Squamata)
Projected from a reference pathway through KEGG orthologs, so not all of it need apply to this organism.

## Genes
CFTR (113413065): cystic fibrosis transmembrane conductance regulator [K05031; EC 5.6.1.6]
ABCC8 (113412574): ATP-binding cassette sub-family C member 8 [K05032]
ABCA1 (113420592): ATP-binding cassette sub-family A member 1 [K05641]
ABCA2 (113424236): ATP-binding cassette sub-family A member 2 isoform X1 [K05642]
ABCA3 (113420701): ATP-binding cassette sub-family A member 3 [K05643]
ABCA4 (113414724): retinal-specific ATP-binding cassette transporter [K05644]
ABCA12 (113415635): ATP-binding cassette sub-family A member 12 [K05646]
113417418: ATP-binding cassette sub-family A member 5-like [K05648]
113417422: ATP-binding cassette sub-family A member 5-like [K05648]
113428367: ATP-binding cassette sub-family A member 9-like [K05651]
TAP1 (113425983): antigen peptide transporter 1 [K05653; EC 7.4.2.14]
TAP2 (113425984): antigen peptide transporter 2 [K05654; EC 7.4.2.14]
ABCB9 (113425031): ATP-binding cassette sub-family B member 9 [K05656]
ABCB10 (113413317): ATP-binding cassette sub-family B member 10, mitochondrial [K05657]
ABCB1 (113421121): multidrug resistance protein 1 [K05659; EC 7.6.2.2]
ABCB5 (113418906): ATP-binding cassette sub-family B member 5 [K05660]
ABCB6 (113410824): ATP-binding cassette sub-family B member 6, mitochondrial isoform X1 [K05661]
ABCB7 (113423892): ATP-binding cassette sub-family B member 7, mitochondrial [K05662]
ABCB11 (113423602): bile salt export pump [K05664]
113422411: multidrug resistance-associated protein 1-like isoform X1 [K05665; EC 7.6.2.3]
ABCC2 (113418955): canalicular multispecific organic anion transporter 1 isoform X1 [K05666]
ABCC3 (113412028): canalicular multispecific organic anion transporter 2 isoform X1 [K05667]
ABCC5 (113426225): multidrug resistance-associated protein 5 isoform X1 [K05668]
113417530: multidrug resistance-associated protein 9-like [K05672]
ABCC4 (113412984): multidrug resistance-associated protein 4 [K05673]
ABCC10 (113420769): LOW QUALITY PROTEIN: multidrug resistance-associated protein 7 [K05674]
ABCD1 (113417716): ATP-binding cassette sub-family D member 1 [K05675; EC 7.6.2.4]
ABCD2 (113418397): ATP-binding cassette sub-family D member 2 [K05676; EC 7.6.2.4]
ABCD3 (113414787): ATP-binding cassette sub-family D member 3 isoform X1 [K05677; EC 7.6.2.4]
ABCD4 (113410049): ATP-binding cassette sub-family D member 4 isoform X1 [K05678; EC 7.6.2.8]
ABCG1 (113416243): ATP-binding cassette sub-family G member 1 isoform X1 [K05679]
ABCG4 (113425724): ATP-binding cassette sub-family G member 4 [K05680]
113415280: ATP-binding cassette sub-family G member 2-like [K05681]
113415304: ATP-binding cassette sub-family G member 2-like isoform X1 [K05681]

Name of this pathway: ABC transporters - Notechis scutatus (mainland tiger snake)
KEGG pathway nss02010
Class: Environmental Information Processing > Membrane transport
